Tropane, piperidine and pyridine alkaloid biosynthesis in Trypanosoma cruzi (strain CL Brener)
Subsystem of Path2Models BMID000000141095, a genome-scale metabolic model of Trypanosoma cruzi (strain CL Brener). It holds 2 reactions and 11 genes.
The model assigns no subsystems; reactions are grouped by the KEGG pathway of their KEGG reaction, so a group may be only a fragment of its pathway. Arrows are two-way because the pipeline did not curate directions.

1. L-Phenylalanine:2-oxoglutarate aminotransferase, EC 2.6.1.1, 2.6.1.24, 2.6.1.42, 2.6.1.5, 2.6.1.57, 2.6.1.58, 2.6.1.60, 2.6.1.7, 2.6.1.9
   2-oxoglutarate + L-phenylalanine <=> keto-phenylpyruvate + L-glutamate  (intracellular)
   Genes: 508535_50 or 510187_20 or 510187_30 or 510187_40 or 510187_50 or 510187_70 or 510795_10 or 511461_20 or 503679_10 or 503841_70 or 510945_70

2. L-phenylalanine:pyruvate aminotransferase, EC 2.6.1.58
   pyruvate + L-phenylalanine <=> keto-phenylpyruvate + L-alanine zwitterion  (intracellular)
   Genes: 503679_10 or 503841_70 or 508535_50 or 510187_20 or 510187_30 or 510187_40 or 510187_50 or 510187_70 or 510795_10 or 510945_70 or 511461_20